Organism: Utricularia gibba
Source: MapMan bin assignment (PLAZA 5.0)

Genes assigned to this bin (1):
- unitig_578.g15710

MapMan bin: Cell cycle organisation > DNA replication > initiation > MCM8-9 auxiliary complex > component MCM8
Identifier: 13.2.2.2.1
Parent bin: Cell cycle organisation > DNA replication > initiation > MCM8-9 auxiliary complex
